Glycerol degradation via glycerol kinase pathway in Halorhodospira halochloris

Class: Polyol metabolism. Proteins placed by automatic annotation (unreviewed entries).

Sub-pathway: sn-glycerol 3-phosphate from glycerol
Step 1 of 1: glycerol kinase (EC 2.7.1.30). Genes: glpK (HH1059_08040, A0A0X8X8H3)
  glycerol + ATP = sn-glycerol 3-phosphate + ADP + H(+) [RHEA:21644]
